Organism: Mus musculus (translated from human by orthology)

Regulation collected from pathway and interaction resources:
- Rnf4 (E3 ubiquitin-protein ligase RNF4) inhibits [this gene product] [BioGRID, HINT, Lit-BM-17, SIGNOR; PMID 20943951, 18408734, 21252943, 22661230, 23086935, 23530056, 23560854, 24151981, 24844634, 24969970, 26950370, 29120074, 31087003, 32733036, 32786267, 25533185]
- Rnf111 (E3 ubiquitin-protein ligase Arkadia) inhibits [this gene product] [HINT, SIGNOR; PMID 23086935, 23530056, 23751493]
- Senp3 (Sentrin-specific protease 3) inhibits [this gene product] [BioGRID, HINT, HPRD, Lit-BM-17, SPIKE; PMID 11029585, 19394292]
- Kalrn (Kalirin) acts on [this gene product] [HPRD, PhosphoPoint; PMID 16620772]
- Signalling regulators without a cited paper, each activates [this gene product]: Ar, Mapk8, Uba5 [Wang]
- Myc (Myc proto-oncogene protein) induces transcription of [this gene product] [HTRIdb, TFactS; PMID 11085504, 18414489]
- Mta1 (Metastasis-associated protein MTA1) induces transcription of [this gene product] [ExTRI, TRRUST; PMID 21965678]
- Binding partners, no direction known: Atf7ip [HINT, LMPID; PMID 18842587, 19394292, 32786267, 16524884]; Chaf1a [HINT, Lit-BM-17; PMID 19919826, 32786267]; Chd3 [HINT, HPRD, IntAct, Lit-BM-17, SPIKE; PMID 32786267, 16169070, 15383276, 21900206, 16713569]; Daxx [HINT, LMPID, Lit-BM-17; PMID 16475184, 17081986, 19394292, 21383010, 22578841, 28851805, 32786267, 19106612]; Dnm1l [BioGRID, HINT; PMID 23524851, 32786267]; Eef1g [HINT, Lit-BM-17, SPIKE; PMID 19394292, 32786267, 16169070, 17145710]; Lef1 [Cui2007, HPRD, SPIKE, Wang; PMID 11731474]; Mta1 [HINT, LMPID; PMID 19394292, 32786267, 21965678]; Npm1 [HINT, SPIKE; PMID 18259216, 32786267]; Pelp1 [HINT, Lit-BM-17; PMID 19394292, 21326211, 32786267, 16169070]; Pias1 [HINT, Lit-BM-17; PMID 16524884, 18806873, 19217413, 19394292, 22578841]; Pias2 [BioGRID, HINT, Lit-BM-17; PMID 27374333, 16524884, 19217413, 19394292, 22578841, 32786267, 35914814]; Pias3 [HINT, Lit-BM-17; PMID 16524884, 19217413]; Pias4 [HINT, HPRD, Lit-BM-17, SPIKE; PMID 16524884, 19394292, 22578841, 32786267, 15383276, 16713569]; Rangap1 [HINT, HPRD, SPIKE; PMID 17099698, 17099700, 22194619, 26524494, 32786267, 34795231, 16620772, 9556629, 16189514]; Sae1 [HINT, HPRD, SPIKE; PMID 32786267, 35271311, 12924945, 16620772, 17353931]; Senp1 [DIP, HINT, HuRI, IntAct, Lit-BM-17; PMID 17099698, 16553580, 17000875, 22878415, 32296183]; Senp2 [DIP, HINT, HPRD, IntAct, Lit-BM-17; PMID 17099700, 12192048, 19394292, 24424631, 25944111, 33961781, 11997515, 25416956]; Senp6 [BioGRID, HINT; PMID 21148299, 17000875]; Setdb1 [HINT, HPRD, Lit-BM-17, SPIKE; PMID 19394292, 32786267, 15383276, 16713569, 21900206]; Srrt [HINT, SPIKE; PMID 32786267, 16169070]; [this gene product] [HINT, HPRD, Lit-BM-17; PMID 19394292, 24844634, 11451954]; Tdg [HINT, HPRD, Lit-BM-17; PMID 16524884, 16626738, 19394292, 11889051, 16620772]; Tdp2 [HINT, LMPID, Lit-BM-17; PMID 16524884, 35914814]; Trim63 [HPRD, Lit-BM-17; PMID 11283016]; Ube2i [BioGRID, HINT, HPRD, IntAct, Lit-BM-17, SPIKE; PMID 30201799, 11451954, 16524884, 17353931, 17491593, 17938407, 21518904, 21949651, 22194619, 22578841, 23871147, 24969970, 26524494, 28784659, 30574775, 31056421, 32786267, 33961781, 12924945, 16620772, 26496610, 16713569]; Uimc1 [BioGRID, HINT, Lit-BM-17; PMID 26719330, 22689573, 32786267, 23211528]; Usp25 [HINT, HuRI, IntAct, LMPID; PMID 18538659, 28538147, 35914814, 25416956, 32296183]; Usp28 [HINT, Lit-BM-17; PMID 19615732, 26268556]; Usp7 [BioGRID, HINT; PMID 33006472, 26950370, 32786267]
- Binding partners, no direction known: Uspl1 [HINT, IntAct, Lit-BM-17; PMID 22878415, 35914814, 37712884, 25416956, 21988832]; Vim [HPRD, Lit-BM-17, SPIKE; PMID 16169070, 21900206]; Zbtb33 [HINT, HuRI; PMID 19394292, 32786267]; Zcchc12 [HINT, HuRI, IntAct; PMID 35914814, 32296183]; Zcchc18 [HINT, HuRI, IntAct; PMID 35914814, 32296183]; Zmym2 [HINT, Lit-BM-17; PMID 16524884, 18806873, 19394292, 25133527, 32786267]; Znf496 [HINT, HuRI; PMID 19394292]

Target: Sumo2
Identifier: P61957
Protein name: Small ubiquitin-related modifier 2